Dimethylallyl diphosphate biosynthesis in Sulfuricella denitrificans skB26

Class: Isoprenoid biosynthesis. Proteins placed by automatic annotation (unreviewed entries).

Sub-pathway: dimethylallyl diphosphate from (2E)-4-hydroxy-3-methylbutenyl diphosphate
Step 1 of 1: 4-hydroxy-3-methylbut-2-enyl diphosphate reductase (EC 1.17.7.4). Genes: ispH (SCD_n02128, S6B5Y4)
  isopentenyl diphosphate + 2 oxidized [2Fe-2S]-[ferredoxin] + H2O = (2E)-4-hydroxy-3-methylbut-2-enyl diphosphate + 2 reduced [2Fe-2S]-[ferredoxin] + 2 H(+) [RHEA:24488]
  dimethylallyl diphosphate + 2 oxidized [2Fe-2S]-[ferredoxin] + H2O = (2E)-4-hydroxy-3-methylbut-2-enyl diphosphate + 2 reduced [2Fe-2S]-[ferredoxin] + 2 H(+) [RHEA:24825]
